MapMan bin: Protein modification > glycosylation > N-linked glycosylation > dolichol-phosphate biosynthesis
Species: Aegilops tauschii
Database: MapMan bin assignment (PLAZA 5.0)
Identifier: 18.1.1.1
Parent bin: Protein modification > glycosylation > N-linked glycosylation
Child terms with annotated genes: Protein modification > glycosylation > N-linked glycosylation > dolichol-phosphate biosynthesis > polyprenol reductase (PPRD) (1); Protein modification > glycosylation > N-linked glycosylation > dolichol-phosphate biosynthesis > dehydro-dolichyl diphosphate synthase (DPS) (3); Protein modification > glycosylation > N-linked glycosylation > dolichol-phosphate biosynthesis > cis-prenyltransferase (LEW1) (2); Protein modification > glycosylation > N-linked glycosylation > dolichol-phosphate biosynthesis > dolichol kinase (DOK) (1)

Protein modification > glycosylation > N-linked glycosylation > dolichol-phosphate biosynthesis > polyprenol reductase (PPRD) (1):
- AET2Gv20886100

Protein modification > glycosylation > N-linked glycosylation > dolichol-phosphate biosynthesis > dehydro-dolichyl diphosphate synthase (DPS) (3):
- AET3Gv20828700
- AET4Gv20835600
- AET4Gv20858600

Protein modification > glycosylation > N-linked glycosylation > dolichol-phosphate biosynthesis > cis-prenyltransferase (LEW1) (2):
- AET4Gv20649800
- AET6Gv20414400

Protein modification > glycosylation > N-linked glycosylation > dolichol-phosphate biosynthesis > dolichol kinase (DOK) (1):
- AET6Gv20296900
